Tepidimonas_charontis (FreilichLab/Supplementary_methanogenesis): Pyrimidine metabolism
Organism: Tepidimonas charontis
35 reactions and 29 genes.
The model file names no subsystems; reactions are grouped by the subsystem or pathway that their identifiers have in BiGG, VMH, KEGG or MetaCyc, so a group may be only a fragment of its pathway.

reaction | equation | compartment | EC | gene rule | PMID
rxn01218_c0: 2'-Deoxycytidine 5'-monophosphate phosphohydrolase | H2O + dCMP → H+ + Phosphate + Deoxycytidine | cytosol_0 | 3.1.3.-, 3.1.3.5 | fig_6666666_941700_peg_1650 | -
rxn01800_c0: Deoxycytidine aminohydrolase | H+ + H2O + Deoxycytidine → Deoxyuridine + NH3 | cytosol_0 | 3.5.4.14, 3.5.4.5 | fig_6666666_941700_peg_495 | -
rxn00363_c0: Cytidine-5'-monophosphate phosphohydrolase | H2O + CMP → H+ + Phosphate + Cytidine | cytosol_0 | 3.1.3.5, 3.1.3.91 | fig_6666666_941700_peg_1650 | -
rxn01368_c0: Cytidine aminohydrolase | H+ + H2O + Cytidine → Uridine + NH3 | cytosol_0 | 3.5.4.5 | fig_6666666_941700_peg_495 | -
rxn00707_c0: ITP:cytidine 5'-phosphotransferase | ITP + Cytidine ⇌ IDP + CMP | cytosol_0 | 2.7.1.48 | fig_6666666_941700_peg_983 | -
rxn00117_c0: ATP UDP phosphotransferase | ATP + UDP ⇌ UTP + ADP | cytosol_0 | 2.7.4.6 | fig_6666666_941700_peg_87 | -
rxn00412_c0: UTP L glutamine amido ligase ADP forming | L-Glutamine + ATP + UTP + H2O → 2 H+ + CTP + Phosphate + L-Glutamate + ADP | cytosol_0 | 6.3.4.2 | fig_6666666_941700_peg_1454 or fig_6666666_941700_peg_177 | -
rxn00407_c0: CTP aminohydrolase | H+ + CTP + H2O → UTP + NH3 | cytosol_0 | 3.5.4.13 | fig_6666666_941700_peg_2265 | -
rxn00410_c0: UTP:ammonia ligase(ADP-forming) | ATP + UTP + NH3 ⇌ 2 H+ + CTP + Phosphate + ADP | cytosol_0 | 6.3.4.2 | fig_6666666_941700_peg_1454 or fig_6666666_941700_peg_177 | -
rxn00409_c0: ATP CDP phosphotransferase | ATP + CDP ⇌ CTP + ADP | cytosol_0 | 2.7.4.6 | fig_6666666_941700_peg_87 | -
rxn01465_c0: (S)-Dihydroorotate amidohydrolase | H2O + S-Dihydroorotate ⇌ H+ + N-Carbamoyl-L-aspartate | cytosol_0 | 3.5.2.3 | fig_6666666_941700_peg_2639 or fig_6666666_941700_peg_549 | -
rxn00711_c0: UMP diphosphate phospho alpha D ribosyltransferase | PRPP + Uracil → UMP + PPi | cytosol_0 | 2.4.2.9 | fig_6666666_941700_peg_2637 and fig_6666666_941700_peg_1108 | -
rxn00119_c0: ATP UMP phosphotransferase | UMP + ATP ⇌ UDP + ADP | cytosol_0 | 2.7.4.14, 2.7.4.22, 2.7.4.4 | fig_6666666_941700_peg_2075 or fig_6666666_941700_peg_768 or fig_6666666_941700_peg_1350 | -
rxn00708_c0: Uridine 5'-monophosphate phosphohydrolase | UMP + H2O → H+ + Phosphate + Uridine | cytosol_0 | 3.1.3.5 | fig_6666666_941700_peg_1650 | -
rxn01361_c0: S dihydroorotate NAD plus oxidoreductase | NAD + S-Dihydroorotate → H+ + Orotate + NADH | cytosol_0 | 1.3.1.14, 1.3.3.2 | - | -
rxn01362_c0: Orotidine 5 phosphate diphosphate phospho alpha D ribosyl transferase | PRPP + Orotate → Orotidylic acid + PPi | cytosol_0 | 2.4.2.10 | fig_6666666_941700_peg_1446 or fig_6666666_941700_peg_1648 | -
rxn00710_c0: orotidine 5 phosphate carboxy lyase UMP forming | Orotidylic acid + H+ → UMP + CO2 | cytosol_0 | 4.1.1.23 | fig_6666666_941700_peg_1690 | -
rxn00414_c0: hydrogen carbonate L glutamine amido ligase ADP forming carbamate phosphorylating | L-Glutamine + 2 ATP + H2O + H2CO3 → H+ + Carbamoylphosphate + Phosphate + L-Glutamate + 2 ADP | cytosol_0 | 6.3.5.5 | fig_6666666_941700_peg_500 and fig_6666666_941700_peg_498 | -
rxn01018_c0: Carbamoyl-phosphate:L-aspartate carbamoyltransferase | Carbamoylphosphate + L-Aspartate → 2 H+ + N-Carbamoyl-L-aspartate + Phosphate | cytosol_0 | 2.1.3.2 | fig_6666666_941700_peg_2638 | -
rxn00364_c0: ATP:CMP phosphotransferase | ATP + CMP ⇌ CDP + ADP | cytosol_0 | 2.7.4.14, 2.7.4.25 | fig_6666666_941700_peg_983 | -
rxn06076_c0: 2'-Deoxycytidine diphosphate:oxidized-thioredoxin 2'-oxidoreductase | CDP + trdrd → H2O + dCDP + trdox | cytosol_0 | 1.17.4.1 | fig_6666666_941700_peg_2343 or fig_6666666_941700_peg_2344 | -
rxn01219_c0: ATP dCMP phosphotransferase | ATP + dCMP ⇌ dCDP + ADP | cytosol_0 | 2.7.4.14, 2.7.4.25 | fig_6666666_941700_peg_983 | -
rxn01673_c0: ATP dCDP phosphotransferase | ATP + dCDP ⇌ ADP + dCTP | cytosol_0 | 2.7.4.6 | fig_6666666_941700_peg_87 | -
rxn01672_c0: dCTP aminohydrolase | H+ + H2O + dCTP → dUTP + NH3 | cytosol_0 | 3.5.4.13 | fig_6666666_941700_peg_2265 | -
rxn01678_c0: ATP dUDP phosphotransferase | dUDP + ATP ⇌ dUTP + ADP | cytosol_0 | 2.7.4.6 | fig_6666666_941700_peg_87 | -
rxn01519_c0: dUTP nucleotidohydrolase | dUTP + H2O → PPi + dUMP | cytosol_0 | 3.6.1.19, 3.6.1.23 | fig_6666666_941700_peg_144 or fig_6666666_941700_peg_1359 | -
rxn01517_c0: ATP dUMP phosphotransferase | ATP + dUMP ⇌ dUDP + ADP | cytosol_0 | 2.7.4.4, 2.7.4.9 | fig_6666666_941700_peg_2075 or fig_6666666_941700_peg_1350 | -
rxn01520_c0: 5,10-Methylenetetrahydrofolate:dUMP C-methyltransferase | 5-10-Methylenetetrahydrofolate + dUMP → Dihydrofolate + dTMP | cytosol_0 | 2.1.1.45 | fig_6666666_941700_peg_2316 | -
rxn01513_c0: ATP:dTMP phosphotransferase | ATP + dTMP ⇌ dTDP + ADP | cytosol_0 | 2.7.4.12, 2.7.4.13, 2.7.4.9 | fig_6666666_941700_peg_755 | -
rxn01512_c0: ATP dTDP phosphotransferase | ATP + dTDP ⇌ TTP + ADP | cytosol_0 | 2.7.4.6 | fig_6666666_941700_peg_87 | -
rxn01145_c0: Thymidylate 5'-phosphohydrolase | H2O + dTMP → H+ + Phosphate + Thymidine | cytosol_0 | 3.1.3.35, 3.1.3.5 | fig_6666666_941700_peg_1650 | -
rxn01146_c0: thymidine phosphate deoxy alpha D ribosyltransferase | H+ + Phosphate + Thymidine ⇌ Thymine + deoxyribose-1-phosphate | cytosol_0 | 2.4.2.2, 2.4.2.4 | fig_6666666_941700_peg_1289 | -
rxn01521_c0: 2 Deoxyuridine 5 monophosphate phosphohydrolase | H2O + dUMP → Deoxyuridine + H+ + Phosphate | cytosol_0 | 3.1.3.5 | fig_6666666_941700_peg_1650 | -
rxn05289_c0: NADPH oxidized thioredoxin oxidoreductase | H+ + NADPH + trdox ⇌ NADP + trdrd | cytosol_0 | 1.6.4.5, 1.8.1.9 | fig_6666666_941700_peg_15 or fig_6666666_941700_peg_1921 | -
rxn06075_c0: 2 Deoxyuridine 5 diphosphate oxidized thioredoxin 2 oxidoreductase | UDP + trdrd → dUDP + H2O + trdox | cytosol_0 | 1.17.4.1 | fig_6666666_941700_peg_2343 or fig_6666666_941700_peg_2344 | -